NAD biosynthesis in Haematospirillum jordaniae H5569

Genome GCF_001611975.1 (Alphaproteobacteria); 7 of 9 orthologous groups present.

- NadB, Aspartate oxidase (COG0029; EC 1.4.3.16): AY555_RS01435 (WP_082811789.1, 533 aa)
  L-aspartate + O2 = iminosuccinate + H2O2
- NadA, Quinolinate synthase (COG0379; EC 2.5.1.72): AY555_RS01430 (WP_066132452.1, 333 aa)
  iminosuccinate + dihydroxyacetone phosphate = quinolinate + phosphate + 2 H2O + H(+)
- NadC, Nicotinate-nucleotide pyrophosphorylase (COG0157; EC 2.4.2.19): AY555_RS01440 (WP_066132457.1, 286 aa)
  nicotinate beta-D-ribonucleotide + CO2 + diphosphate = quinolinate + 5-phospho-alpha-D-ribose 1-diphosphate + 2 H(+)
- PncB, Nicotinate phosphoribosyltransferase (COG1488; EC 6.3.4.21): AY555_RS07040 (WP_245176897.1, 381 aa)
  5-phospho-alpha-D-ribose 1-diphosphate + nicotinate + ATP + H2O = nicotinate beta-D-ribonucleotide + ADP + phosphate + diphosphate
- NadD, Nicotinate mononucleotide adenylyltransferase (COG1057; EC 2.7.7.18): AY555_RS01995 (WP_245176963.1, 210 aa)
  nicotinate beta-D-ribonucleotide + ATP + H(+) = deamido-NAD(+) + diphosphate
- NadE, NAD+ synthase (COG0171; EC 6.3.1.5): AY555_RS07045 (WP_066136752.1, 556 aa)
  deamido-NAD(+) + NH4(+) + ATP = AMP + diphosphate + NAD(+) + H(+)
- PncC, Nicotinamide mononucleotide deamidase (COG1546; EC 3.5.1.42): AY555_RS08110 (WP_066135465.1, 163 aa)
  beta-nicotinamide D-ribonucleotide + H2O = nicotinate beta-D-ribonucleotide + NH4(+)
Not found in this genome: NadR (COG1056), NadR3 (COG3172)
